Phospholipid metabolism in Aliiroseovarius sediminilitoris

Class: Lipid metabolism. Proteins placed by automatic annotation (unreviewed entries).

Member: acyl phosphate:glycerol-3-phosphate acyltransferase (EC 2.3.1.275). Genes: plsY (SAMN05444851_2891, A0A1I0QT19)
  an acyl phosphate + sn-glycerol 3-phosphate = a 1-acyl-sn-glycero-3-phosphate + phosphate [RHEA:34075]
Member: phosphate acyltransferase (EC 2.3.1.274). Genes: plsX (SAMN05444851_2218, A0A1I0Q4G4)
  a fatty acyl-[ACP] + phosphate = an acyl phosphate + holo-[ACP] [RHEA:42292]
